Cytobacillus firmus ABH-509

Carbohydrate-active enzymes of this genome, by CAZy family (locus or protein name [GenBank protein]).
Taxonomy ID: 1399
Lineage: cellular organisms; Bacteria; Bacillati; Bacillota; Bacilli; Caryophanales; Bacillaceae; Cytobacillus
Glycoside Hydrolases (GH) in 29 proteins; GlycosylTransferases (GT) in 39 proteins; Polysaccharide Lyases (PL) in 5 proteins; Carbohydrate Esterases (CE) in 13 proteins; Carbohydrate-Binding Modules (CBM) in 29 proteins

GH3 (1): LG298_17350 [XKE78606.1]
GH4 (1): LG298_13160 [XKE73704.1]
GH10 (1): LG298_09845 [XKE77811.1]
GH13 (7): LG298_07740 [XKE77417.1]; LG298_07745 (TreC) [XKE77418.1]; LG298_25420 [XKE75970.1]; LG298_24470 [XKE75788.1]; LG298_06930 [XKE77265.1]; LG298_10570 [XKE77945.1]; LG298_10565 [XKE77944.1]
GH18 (2): LG298_11440 [XKE78110.1]; LG298_11160 [XKE78057.1]
GH18+CE4+GT2 (1): LG298_16400 [XKE74291.1]
GH23 (2): LG298_10500 [XKE77932.1]; LG298_07250 [XKE77328.1]
GH30 (1): LG298_15650 (fragment) [XKE74154.1]
GH31+CBM32 (1): LG298_10210 [XKE77877.1]
GH32 (1): LG298_15085 [XKE74053.1]
GH43+CBM91 (1): LG298_10480 [XKE77928.1]
GH73 (1): LG298_23755 [XKE75649.1]
GH170 (1): LG298_23170 [XKE75538.1]
GH171 (1): LG298_17345 [XKE74470.1]
GT2 (9): LG298_19370 [XKE74848.1]; LG298_23320 [XKE75567.1]; LG298_17020 [XKE74408.1]; LG298_23790 [XKE75656.1]; LG298_04070 [XKE76754.1]; LG298_24020 [XKE75699.1]; LG298_25735 [XKE76028.1]; LG298_14240 [XKE73907.1]; LG298_14285 [XKE73916.1]
GT4 (11): LG298_23765 [XKE75651.1]; LG298_19880 [XKE74944.1]; LG298_23725 [XKE75643.1]; LG298_11420 [XKE78107.1]; LG298_23310 [XKE75565.1]; LG298_23770 [XKE75652.1]; LG298_23305 [XKE75564.1]; LG298_23315 [XKE75566.1]; LG298_18730 (BshA) [XKE74725.1]; LG298_23720 [XKE75642.1]; LG298_24035 [XKE75702.1]
GT5 (1): LG298_21930 (GlgA) [XKE75330.1]
GT28 (2): LG298_02310 [XKE76444.1]; LG298_08660 (MurG) [XKE77587.1]
GT35 (1): LG298_21925 [XKE75329.1]
GT51 (4): LG298_18655 [XKE74713.1]; LG298_25185 [XKE75926.1]; LG298_06335 [XKE77154.1]; LG298_11615 [XKE78142.1]
GT119 (4): LG298_22775 (RodA) [XKE75465.1]; LG298_08655 (SpovE) [XKE78521.1]; LG298_01225 [XKE76260.1]; LG298_08395 [XKE77538.1]
GTnc (6): LG298_12480 [XKE78308.1]; LG298_12475 (fragment) [XKE78307.1]; LG298_24025 [XKE75700.1]; LG298_12495 [XKE78311.1]; LG298_12485 [XKE78309.1]; LG298_12500 (fragment) [XKE78312.1]
PL12 (2): LG298_23735 [XKE75645.1]; LG298_23730 [XKE75644.1]
PLnc (3): LG298_12555 [XKE78322.1]; LG298_12550 [XKE78321.1]; LG298_12535 [XKE78318.1]
CE4 (7): LG298_03965 [XKE76734.1]; LG298_11395 (fragment) [XKE78102.1]; LG298_00940 (PdaB) [XKE76218.1]; LG298_13200 [XKE73712.1]; LG298_09415 [XKE77731.1]; LG298_02320 [XKE76446.1]; LG298_05325 (PdaA) [XKE76984.1]
CE9 (3): LG298_23180 (NagA) [XKE75540.1]; LG298_03105 (NagA) [XKE76575.1]; LG298_10195 (NagA) [XKE77875.1]
CE14 (1): LG298_18735 (Bshb1) [XKE74726.1]
CEnc (1): LG298_14640 [XKE73982.1]
CBM34+GH13 (1): LG298_06910 [XKE77261.1]
CBM40+GH33 (1): LG298_15190 [XKE74072.1]
CBM41+CBM41+CBM48+GH13 (1): LG298_18375 (PulA) [XKE78618.1]
CBM48+GH13 (1): LG298_21945 (GlgB) [XKE75333.1]
CBM50 (10): LG298_24510 [XKE75796.1]; LG298_11840 (SafA) [XKE78185.1]; LG298_20785 (SpoviD) [XKE75114.1]; LG298_19035 [XKE74782.1]; LG298_20635 (SafA) [XKE75084.1]; LG298_08115 [XKE78514.1]; LG298_25865 [XKE76053.1]; LG298_08465 [XKE77552.1]; LG298_25725 [XKE76026.1]; LG298_13220 [XKE73714.1]
CBM50+CBM50 (6): LG298_11670 [XKE78153.1]; LG298_19825 [XKE74933.1]; LG298_24690 [XKE75830.1]; LG298_24850 [XKE75861.1]; LG298_13455 [XKE73759.1]; LG298_19075 [XKE74790.1]
CBM50+CBM50+CBM50 (2): LG298_10735 [XKE77977.1]; LG298_24140 [XKE75723.1]
CBM50+CBM50+GH18 (2): LG298_00115 [XKE76088.1]; LG298_11630 [XKE78145.1]
CBM68+CBM48+GH13 (1): LG298_21605 (PulA) [XKE75267.1]